Organism: Zea mays Oh43
Source: MaizeGDB_E2P2_Oh43 E2P2 pathway table (computationally predicted pathway/genome database)

Reaction steps:
1. chlorophyllide b + phytyl diphosphate + 2 H+ => chlorophyll b + diphosphate (EC 2.5.1.62)
   no enzyme is linked to this step in the database
   follows step 7
2. chlorophyll b + NAD(P)H => 71-hydroxychlorophyll a + NAD(P)+ (EC 1.1.1.294)
   enzyme: chlorophyll(ide) b reductase, encoded by Zm00039ab120090, Zm00039ab223140
3. 71-hydroxychlorophyll a + 2 reduced ferredoxin [iron-sulfur] cluster + 2 H+ => chlorophyll a + 2 oxidized ferredoxin [iron-sulfur] cluster + H2O (EC 1.17.7.2)
   enzyme: 7-hydroxymethyl chlorophyll a reductase, encoded by Zm00039ab039020, Zm00039ab193210
4. chlorophyll a + diphosphate => chlorophyllide a + phytyl diphosphate + H+ (EC 2.5.1.62)
   enzyme: chlorophyll synthase, encoded by Zm00039ab291940
5. chlorophyllide a + dioxygen + NADPH + H+ => 71-hydroxychlorophyllide a + H2O + NADP+ (EC 1.13.12.14)
   no enzyme is linked to this step in the database
6. 71-hydroxychlorophyllide a + dioxygen + NADPH + H+ => 71-dihydroxychlorophyllide a + H2O + NADP+ (EC 1.13.12.14)
   no enzyme is linked to this step in the database
7. 71-dihydroxychlorophyllide a => chlorophyllide b + H2O (spontaneous)

Genes (5): Zm00039ab120090, Zm00039ab223140, Zm00039ab039020, Zm00039ab193210, Zm00039ab291940

This is the pathway chlorophyll cycle

Identifier: PWY-5068
Synonyms: chlorophyll b biosynthesis
Pathway class: Chlorophyll a Biosynthesis
Linked pathways: chlorophyll a -> chlorophyll a degradation I; phytyl diphosphate -> phytyl diphosphate biosynthesis; chlorophyllide a -> 3,8-divinyl-chlorophyllide a biosynthesis I (aerobic, light-dependent)
Evidence in the reference record: computational
References: PMID 9770552

Summary (from the reference record of this pathway):
General Information: Chlorophyll a (Chla) and chlorophyll b (Chlb) are the light harvesting pigments that function to capture photons and transfer them to the reaction centers. Chla and Chlb share the same structure except for the side chain at C-7 which is a methyl group in Chla and a formyl group in Chlb. Whereas the biosynthesis of Chla has been widely reported (see chlorophyll a biosynthesis I and chlorophyll a biosynthesis II), that of Chlb has been more elusive. Although it has long been known that Chla appears before Chlb when chlorophyll synthesis begins, little was known of the formation of the formyl group of Chlb. The discovery of the chlorophyllide a oxidase (CAO) showed that this enzyme was sufficient for the transition of a- to b-type chlorophyll pigments [PMID 10758481, 10468639]. The subsequent reduction of Chlb, back to Chla (and its hydrolysis to chlorophyllide a) suggested the existence of a cyclic pathway for chlorophylls interconversion [PMID 8576141, 16228557].
